One subsystem of EMBL GEMs Vibrio mangrovi CECT 7927, a genome-scale metabolic model of Vibrio mangrovi CECT 7927: 3 reactions and 5 genes.
The model file names no subsystems; reactions are grouped by the subsystem or pathway that their identifiers have in BiGG, VMH, KEGG or MetaCyc, so a group may be only a fragment of its pathway.

1. HPA permease
   H+ [periplasm] + 3 Hydroxyphenylacetic acid [periplasm] -> H+ [cytosol] + 3 Hydroxyphenylacetic acid [cytosol]
   Genes: WP_087479687.1

2. HPA monooxygenase, EC 1.14.14.9
   H+ + Nicotinamide adenine dinucleotide - reduced + O2 + 3 Hydroxyphenylacetic acid -> H2O + Nicotinamide adenine dinucleotide + 3-4-Dihydroxyphenylacetate  (cytosol)

3. Phenylacetic acid transport via outer membrane porin
   Phenylacetic acid [extracellular space] <-> Phenylacetic acid [periplasm]
   Genes: WP_087479523.1 or WP_087481196.1 or WP_087481339.1 or WP_087481701.1

Subsystem: Aromatic Acid Breakdown